Histidine metabolism - Moraxella nasibovis
KEGG pathway mnj00340
Organism: Moraxella nasibovis (Prokaryotes > Bacteria > other Gammaproteobacteria > Moraxella)
Genes are placed on KEGG's reference pathway by orthology. The organism may not use every step.
Class: Metabolism > Amino acid metabolism

Histidine biosynthesis, PRPP => histidine (module M00026, complete in this genome):
1. 5-Phospho-alpha-D-ribose 1-diphosphate <=> 1-(5-Phospho-D-ribosyl)-ATP. 1-(5-Phospho-D-ribosyl)-ATP + Diphosphate <=> ATP + 5-Phospho-alpha-D-ribose 1-diphosphate (R01071, EC 2.4.2.17). Catalysed by ATP phosphoribosyltransferase: hisG (LU290_09480); ATP phosphoribosyltransferase regulatory subunit: LU290_03645.
2. 1-(5-Phospho-D-ribosyl)-ATP => Phosphoribosyl-AMP. 1-(5-Phospho-D-ribosyl)-ATP + H2O <=> Phosphoribosyl-AMP + Diphosphate (R04035, EC 3.6.1.31). Catalysed by phosphoribosyl-AMP cyclohydrolase / phosphoribosyl-ATP pyrophosphohydrolase: hisIE (LU290_00540).
3. Phosphoribosyl-AMP => 5-(5-Phospho-D-ribosylaminoformimino)-1-(5-phosphoribosyl)-imidazole-4-carboxamide. Phosphoribosyl-AMP + H2O <=> 5-(5-Phospho-D-ribosylaminoformimino)-1-(5-phosphoribosyl)-imidazole-4-carboxamide (R04037, EC 3.5.4.19). Catalysed by phosphoribosyl-AMP cyclohydrolase / phosphoribosyl-ATP pyrophosphohydrolase: hisIE.
4. 5-(5-Phospho-D-ribosylaminoformimino)-1-(5-phosphoribosyl)-imidazole-4-carboxamide <=> N-(5'-Phospho-D-1'-ribulosylformimino)-5-amino-1-(5''-phospho-D-ribosyl)-4-imidazolecarboxamide (R04640, EC 5.3.1.16). Catalysed by phosphoribosylformimino-5-aminoimidazole carboxamide ribotide isomerase: hisA (LU290_02115).
5. N-(5'-Phospho-D-1'-ribulosylformimino)-5-amino-1-(5''-phospho-D-ribosyl)-4-imidazolecarboxamide => D-erythro-1-(Imidazol-4-yl)glycerol 3-phosphate. N-(5'-Phospho-D-1'-ribulosylformimino)-5-amino-1-(5''-phospho-D-ribosyl)-4-imidazolecarboxamide + L-Glutamine <=> D-erythro-1-(Imidazol-4-yl)glycerol 3-phosphate + 1-(5'-Phosphoribosyl)-5-amino-4-imidazolecarboxamide + L-Glutamate (R04558, EC 4.3.2.10). Catalysed by imidazole glycerol-phosphate synthase subunit HisF: hisF (LU290_00920); imidazole glycerol-phosphate synthase subunit HisH: hisH (LU290_00110).
6. D-erythro-1-(Imidazol-4-yl)glycerol 3-phosphate => 3-(Imidazol-4-yl)-2-oxopropyl phosphate. D-erythro-1-(Imidazol-4-yl)glycerol 3-phosphate <=> 3-(Imidazol-4-yl)-2-oxopropyl phosphate + H2O (R03457, EC 4.2.1.19). Catalysed by imidazoleglycerol-phosphate dehydratase: hisB (LU290_00105).
7. 3-(Imidazol-4-yl)-2-oxopropyl phosphate <=> L-Histidinol phosphate. L-Histidinol phosphate + 2-Oxoglutarate <=> 3-(Imidazol-4-yl)-2-oxopropyl phosphate + L-Glutamate (R03243, EC 2.6.1.9). Catalysed by histidinol-phosphate aminotransferase: hisC (LU290_09465).
8. L-Histidinol phosphate => L-Histidinol. L-Histidinol phosphate + H2O <=> L-Histidinol + Orthophosphate (R03013, EC 3.1.3.15). Catalysed by histidinol-phosphatase: LU290_08225.
9. L-Histidinol => L-Histidinal. L-Histidinol + NAD+ <=> L-Histidinal + NADH + H+ (R03012, EC 1.1.1.23). Catalysed by histidinol dehydrogenase: hisD (LU290_09470).
10. L-Histidinal => L-Histidine. L-Histidinal + H2O + NAD+ <=> L-Histidine + NADH + H+ (R01163, EC 1.1.1.23). Catalysed by histidinol dehydrogenase: hisD.

Histidine degradation, histidine => N-formiminoglutamate => glutamate (module M00045, complete in this genome):
1. L-Histidine => Urocanate. L-Histidine <=> Urocanate + Ammonia (R01168, EC 4.3.1.3). Catalysed by histidine ammonia-lyase: hutH (LU290_01915).
2. Urocanate => 4-Imidazolone-5-propanoate. 4-Imidazolone-5-propanoate <=> Urocanate + H2O (R02914, EC 4.2.1.49). Catalysed by urocanate hydratase: LU290_01905.
3. 4-Imidazolone-5-propanoate => N-Formimino-L-glutamate. 4-Imidazolone-5-propanoate + H2O <=> N-Formimino-L-glutamate (R02288, EC 3.5.2.7). Catalysed by imidazolonepropionase: hutI (LU290_01930).
4. N-Formimino-L-glutamate => N-Formyl-L-glutamate. Reaction R02286. No gene is listed for this step.
5. N-Formyl-L-glutamate => L-Glutamate. Reaction R00525. No gene is listed for this step.
Alternative to steps 4-5: N-Formimino-L-glutamate => L-Glutamate. N-Formimino-L-glutamate + H2O <=> L-Glutamate + Formamide (R02285, EC 3.5.3.8). Catalysed by formiminoglutamase: hutG (LU290_01920).

Further reactions:
L-Glutamate + L-Cysteine => gamma-L-Glutamyl-L-cysteine. ATP + L-Glutamate + L-Cysteine <=> ADP + Orthophosphate + gamma-L-Glutamyl-L-cysteine (R00894, EC 6.3.2.2). Catalysed by glutamate---cysteine ligase: gshA (LU290_10320).

Modules complete in this genome:
Histidine biosynthesis, PRPP => histidine (M00026)
Histidine degradation, histidine => N-formiminoglutamate => glutamate (M00045)
